Acetyl-CoA biosynthesis in Kitasatospora setae KM-6054

Class: Metabolic intermediate biosynthesis. Proteins placed by automatic annotation (unreviewed entries).

Sub-pathway: acetyl-CoA from acetate
Step 1 of 2: acetate kinase (EC 2.7.2.1). Genes: ackA (KSE_50630, E4NH61)
  acetate + ATP = acetyl phosphate + ADP [RHEA:11352]
Step 2 of 2: phosphate acetyltransferase (EC 2.3.1.8). Genes: pta (KSE_50640, E4NH62)
  acetyl-CoA + phosphate = acetyl phosphate + CoA [RHEA:19521]
